Galactose metabolism - Latilactobacillus sakei subsp. sakei
KEGG pathway lsa00052
Organism: Latilactobacillus sakei subsp. sakei (Prokaryotes > Bacteria > Bacilli > Latilactobacillus)
Derived from the reference map by orthology, which does not show that the pathway is active here.
Class: Metabolism > Carbohydrate metabolism

Galactose degradation, Leloir pathway, galactose => alpha-D-glucose-1P (module M00632, complete in this genome)
1) D-Galactose <=> alpha-D-Galactose (R10619, EC 5.1.3.3). Catalysed by aldose 1-epimerase: galM (LCA_0767).
2) alpha-D-Galactose => alpha-D-Galactose 1-phosphate. ATP + alpha-D-Galactose <=> ADP + alpha-D-Galactose 1-phosphate (R01092, EC 2.7.1.6). Catalysed by galactokinase: galK (LCA_0764).
3) alpha-D-Galactose 1-phosphate + UDP-glucose <=> UDP-alpha-D-galactose + D-Glucose 1-phosphate. UDP-glucose + alpha-D-Galactose 1-phosphate <=> D-Glucose 1-phosphate + UDP-alpha-D-galactose (R00955, EC 2.7.7.12). Catalysed by UDPglucose--hexose-1-phosphate uridylyltransferase: galT (LCA_0766).
4) UDP-alpha-D-galactose <=> UDP-glucose. UDP-glucose <=> UDP-alpha-D-galactose (R00291, EC 5.1.3.2). Catalysed by UDP-glucose 4-epimerase: galE1 (LCA_0765), galE2 (LCA_1280).

Further reactions
- D-Tagatose 6-phosphate <=> D-Tagatose 1,6-bisphosphate. D-Tagatose 6-phosphate + ATP <=> D-Tagatose 1,6-bisphosphate + ADP (R03236, EC 2.7.1.11). Catalysed by 6-phosphofructokinase 1: pfk (LCA_1033).
- D-Tagatose 6-phosphate <=> D-Tagatose 1,6-bisphosphate. CTP + D-Tagatose 6-phosphate <=> CDP + D-Tagatose 1,6-bisphosphate (R03237, EC 2.7.1.11). Catalysed by 6-phosphofructokinase 1: pfk.
- D-Tagatose 6-phosphate <=> D-Tagatose 1,6-bisphosphate. UTP + D-Tagatose 6-phosphate <=> UDP + D-Tagatose 1,6-bisphosphate (R03238, EC 2.7.1.11). Catalysed by 6-phosphofructokinase 1: pfk.
- D-Tagatose 6-phosphate <=> D-Tagatose 1,6-bisphosphate. ITP + D-Tagatose 6-phosphate <=> IDP + D-Tagatose 1,6-bisphosphate (R03239, EC 2.7.1.11). Catalysed by 6-phosphofructokinase 1: pfk.
- D-Galactose <=> D-Tagatose (R13545, EC 5.3.1.4). Catalysed by L-arabinose isomerase: araA (LCA_1856).
- Lactose => alpha-D-Glucose + D-Galactose. Lactose + H2O <=> alpha-D-Glucose + D-Galactose (R01678, EC 3.2.1.23). Catalysed by beta-galactosidase: lacM (LCA_1710), lacL (LCA_1711).
- alpha-D-Glucose <=> alpha-D-Glucose 6-phosphate. ATP + alpha-D-Glucose <=> ADP + alpha-D-Glucose 6-phosphate (R01786, EC 2.7.1.2). Catalysed by glucokinase: glk (LCA_1329).
- Galactan => D-Galactose. Galactan + H2O <=> D-Galactose + Galactan (R01105, EC 3.2.1.23). Catalysed by beta-galactosidase: lacM, lacL.
- alpha-D-Galactosyl-(1->3)-1D-myo-inositol <=> D-Galactose + myo-Inositol. alpha-D-Galactosyl-(1->3)-1D-myo-inositol + H2O <=> myo-Inositol + D-Galactose (R01194, EC 3.2.1.22). Catalysed by alpha-galactosidase: melA (LCA_1795).
- Raffinose => Sucrose. Raffinose + H2O <=> D-Galactose + Sucrose (R01103, EC 3.2.1.22). Catalysed by alpha-galactosidase: melA.
- Sucrose => D-Glucose + D-Fructose. Sucrose + H2O <=> D-Fructose + D-Glucose (R00801, EC 3.2.1.26). Catalysed by beta-fructofuranosidase: scrB (LCA_1793).
- Raffinose => Melibiose. Raffinose + H2O <=> Melibiose + D-Fructose (R02410, EC 3.2.1.26). Catalysed by beta-fructofuranosidase: scrB.
- Melibiose => D-Galactose + D-Glucose. Melibiose + H2O <=> D-Galactose + D-Glucose (R01101, EC 3.2.1.22). Catalysed by alpha-galactosidase: melA.
- Stachyose => D-Galactose + Raffinose. Stachyose + H2O <=> Raffinose + D-Galactose (R03634, EC 3.2.1.22). Catalysed by alpha-galactosidase: melA.
- Stachyose => D-Gal alpha 1->6D-Gal alpha 1->6D-Glucose. Stachyose + H2O <=> D-Gal alpha 1->6D-Gal alpha 1->6D-Glucose + D-Fructose (R03635, EC 3.2.1.26). Catalysed by beta-fructofuranosidase: scrB.
- D-Gal alpha 1->6D-Gal alpha 1->6D-Glucose => Melibiose + D-Galactose. D-Gal alpha 1->6D-Gal alpha 1->6D-Glucose + H2O <=> D-Galactose + Melibiose (R05549, EC 3.2.1.22). Catalysed by alpha-galactosidase: melA.
- D-Glucose 1-phosphate <=> UDP-glucose. UTP + D-Glucose 1-phosphate <=> Diphosphate + UDP-glucose (R00289, EC 2.7.7.9). Catalysed by UTP--glucose-1-phosphate uridylyltransferase: galU (LCA_1507).
- D-Glucose 1-phosphate <=> alpha-D-Glucose 6-phosphate (R00959, EC 5.4.2.2). Catalysed by phosphoglucomutase: pgm (LCA_0521).
- 3-beta-D-Galactosyl-sn-glycerol <=> Glycerol + D-Galactose. 3-beta-D-Galactosyl-sn-glycerol + H2O <=> D-Galactose + Glycerol (R01104, EC 3.2.1.22). Catalysed by alpha-galactosidase: melA.
- Epimelibiose <=> D-Mannose + D-Galactose. Epimelibiose + H2O <=> D-Mannose + D-Galactose (R01329, EC 3.2.1.22). Catalysed by alpha-galactosidase: melA.
- Melibiitol <=> D-Sorbitol + D-Galactose. Melibiitol + H2O <=> D-Sorbitol + D-Galactose (R02926, EC 3.2.1.22). Catalysed by alpha-galactosidase: melA.
- N-Acetyl-D-galactosamine => N-Acetyl-D-galactosamine 6-phosphate. N-Acetyl-D-galactosamine + Protein N(pi)-phospho-L-histidine <=> N-Acetyl-D-galactosamine 6-phosphate + Protein histidine (R08366, EC 2.7.1.-). Catalysed by N-acetylgalactosamine PTS system EIIA component: LCA_0759, LCA_0760.
- D-Galactosamine => D-Galactosamine 6-phosphate. D-Galactosamine + Protein N(pi)-phospho-L-histidine <=> D-Galactosamine 6-phosphate + Protein histidine (R08367, EC 2.7.1.-). Catalysed by N-acetylgalactosamine PTS system EIIA component: LCA_0759, LCA_0760.

Modules complete in this genome
- Galactose degradation, Leloir pathway, galactose => alpha-D-glucose-1P (M00632)
- UDP-Gal biosynthesis, Gal => UDP-Gal (M00554)
